Oxidative phosphorylation in Coptotermes gestroi

Class: Energy metabolism. Proteins placed by automatic annotation (unreviewed entries).

Member: cytochrome-c oxidase (EC 7.1.1.9). Genes: cox1 (A0A088F5X2)
  4 Fe(II)-[cytochrome c] + O2 + 8 H(+)(in) = 4 Fe(III)-[cytochrome c] + 2 H2O + 4 H(+)(out) [RHEA:11436]
